Pathway: Tyrosine metabolism - Chryseobacterium gambrini
KEGG pathway cgam00350
Organism: Chryseobacterium gambrini (Prokaryotes > Bacteria > Bacteroidota > Chryseobacterium)
Projected from a reference pathway through KEGG orthologs, so not all of it need apply to this organism.
Only part of this genome's gene assignments is listed here.
Class: Metabolism > Amino acid metabolism

## Reactions
- L-Tyrosine <=> 3-(4-Hydroxyphenyl)pyruvate. L-Tyrosine + 2-Oxoglutarate <=> 3-(4-Hydroxyphenyl)pyruvate + L-Glutamate (R00734, EC 2.6.1.1, 2.6.1.9). Catalysed by aspartate aminotransferase: PFY09_01550; histidinol-phosphate aminotransferase: hisC (PFY09_02230).
- 3-(4-Hydroxyphenyl)pyruvate => Homogentisate. 3-(4-Hydroxyphenyl)pyruvate + Oxygen <=> Homogentisate + CO2 (R02521, EC 1.13.11.27). Catalysed by 4-hydroxyphenylpyruvate dioxygenase: hppD (PFY09_18330).
- 4-Fumarylacetoacetate => Acetoacetate + Fumarate. Acetoacetate + Fumarate <=> 4-Fumarylacetoacetate + H2O (R01364, EC 3.7.1.2). Catalysed by fumarylacetoacetase: fahA (PFY09_18320).
- 3,4-Dihydroxyphenylethyleneglycol <=> 3,4-Dihydroxymandelaldehyde. 3,4-Dihydroxyphenylethyleneglycol + NAD+ <=> 3,4-Dihydroxymandelaldehyde + NADH + H+ (R04880, EC 1.1.1.1). Catalysed by alcohol dehydrogenase, propanol-preferring: adhP (PFY09_19275).
